Nitrate reduction (assimilation) in Endozoicomonas montiporae

Class: Nitrogen metabolism. Proteins placed by automatic annotation (unreviewed entries).

Other members. Genes: GZ77_08265 (A0A081N7E8)
